Clusters of the STRING functional association network
Organism: Puccinia coronata
Each line gives the genes, then the name.

PCANC_28679 (Uncharacterized protein); PCANC_25173 (Nudix hydrolase domain-containing protein); PCANC_26016 (Alkyl transferase); PCANC_21551 (Uncharacterized protein); PCANC_09532 (Uncharacterized protein); PCANC_22136 (Diphosphomevalonate decarboxylase); PCANC_18015 (Uncharacterized protein); PCANC_08915 (4-hydroxybenzoate polyprenyltransferase, mitochondrial); PCANC_21690 (Uncharacterized protein); PCANC_19084 (Alkyl transferase); PCANC_09598 (Uncharacterized protein); PCANC_05879 (Uncharacterized protein); PCANC_13731 (Uncharacterized protein); PCANC_04590 (Uncharacterized protein); PCANC_05735 (Uncharacterized protein); PCANC_11355 (Nudix hydrolase domain-containing protein); PCANC_03560 (Amino_oxidase domain-containing protein); PCANC_04201 (Uncharacterized protein); PCANC_04700 (Diphosphomevalonate decarboxylase); PCANC_00419 (Uncharacterized protein) -> Isoprenoid biosynthetic process
PCANC_25173 (Nudix hydrolase domain-containing protein); PCANC_26016 (Alkyl transferase); PCANC_21551 (Uncharacterized protein); PCANC_09532 (Uncharacterized protein); PCANC_22136 (Diphosphomevalonate decarboxylase); PCANC_18015 (Uncharacterized protein); PCANC_19084 (Alkyl transferase); PCANC_05879 (Uncharacterized protein); PCANC_05735 (Uncharacterized protein); PCANC_11355 (Nudix hydrolase domain-containing protein); PCANC_04201 (Uncharacterized protein); PCANC_04700 (Diphosphomevalonate decarboxylase) -> Polyprenyl synthetase, and Isopentenyl diphosphate metabolic process
PCANC_21551 (Uncharacterized protein); PCANC_09532 (Uncharacterized protein); PCANC_19084 (Alkyl transferase); PCANC_05879 (Uncharacterized protein); PCANC_04201 (Uncharacterized protein) -> Polyprenyl synthetase, and Dolichol biosynthetic process
PCANC_27808 (Uncharacterized protein); COQ5 (2-methoxy-6-polyprenyl-1,4-benzoquinol methylase, mitochondrial); PCANC_21648 (Uncharacterized protein); COQ6 (Ubiquinone biosynthesis monooxygenase COQ6, mitochondrial); PCANC_14693 (ABC1 domain-containing protein); COQ4 (Ubiquinone biosynthesis protein COQ4, mitochondrial); COQ3 (Ubiquinone biosynthesis O-methyltransferase, mitochondrial); PCANC_09092 (ABC1 domain-containing protein); PCANC_06653 (ABC1 domain-containing protein); PCANC_10009 (Uncharacterized protein); PCANC_07309 (Polyketide_cyc domain-containing protein); PCANC_04976 (Uncharacterized protein); PCANC_22541 (Uncharacterized protein); PCANC_17767 (Uncharacterized protein); PCANC_23371 (ABC1 domain-containing protein); PCANC_19231 (Protein kinase domain-containing protein); PCANC_22021 (ABC1 domain-containing protein); COQ3-2 (Ubiquinone biosynthesis O-methyltransferase, mitochondrial); PCANC_09908 (Uncharacterized protein); PCANC_00266 (Uncharacterized protein); PCANC_04820 (4-hydroxybenzoate polyprenyltransferase, mitochondrial); PCANC_09378 (Uncharacterized protein); PCANC_06914 (ABC1 domain-containing protein); PCANC_10304 (Uncharacterized protein); PCANC_16012 (Uncharacterized protein); PCANC_05210 (Uncharacterized protein); PCANC_02068 (Polyketide_cyc domain-containing protein); COQ6-2 (Ubiquinone biosynthesis monooxygenase COQ6, mitochondrial); PCANC_00208 (ABC1 domain-containing protein) -> Ubiquinol biosynthesis, and ABC1 atypical kinase-like domain
PCANC_27808 (Uncharacterized protein); COQ5 (2-methoxy-6-polyprenyl-1,4-benzoquinol methylase, mitochondrial); PCANC_21648 (Uncharacterized protein); COQ6 (Ubiquinone biosynthesis monooxygenase COQ6, mitochondrial); COQ4 (Ubiquinone biosynthesis protein COQ4, mitochondrial); COQ3 (Ubiquinone biosynthesis O-methyltransferase, mitochondrial); PCANC_09092 (ABC1 domain-containing protein); PCANC_06653 (ABC1 domain-containing protein); PCANC_10009 (Uncharacterized protein); PCANC_04976 (Uncharacterized protein); PCANC_22541 (Uncharacterized protein); PCANC_17767 (Uncharacterized protein); PCANC_23371 (ABC1 domain-containing protein); PCANC_19231 (Protein kinase domain-containing protein); PCANC_22021 (ABC1 domain-containing protein); COQ3-2 (Ubiquinone biosynthesis O-methyltransferase, mitochondrial); PCANC_09908 (Uncharacterized protein); PCANC_00266 (Uncharacterized protein); PCANC_04820 (4-hydroxybenzoate polyprenyltransferase, mitochondrial); PCANC_06914 (ABC1 domain-containing protein); PCANC_16012 (Uncharacterized protein); COQ6-2 (Ubiquinone biosynthesis monooxygenase COQ6, mitochondrial); PCANC_00208 (ABC1 domain-containing protein) -> Ubiquinol biosynthesis, and ABC1 atypical kinase-like domain
PCANC_27808 (Uncharacterized protein); COQ5 (2-methoxy-6-polyprenyl-1,4-benzoquinol methylase, mitochondrial); COQ6 (Ubiquinone biosynthesis monooxygenase COQ6, mitochondrial); COQ4 (Ubiquinone biosynthesis protein COQ4, mitochondrial); COQ3 (Ubiquinone biosynthesis O-methyltransferase, mitochondrial); PCANC_09092 (ABC1 domain-containing protein); PCANC_06653 (ABC1 domain-containing protein); PCANC_10009 (Uncharacterized protein); PCANC_22541 (Uncharacterized protein); PCANC_17767 (Uncharacterized protein); PCANC_23371 (ABC1 domain-containing protein); PCANC_22021 (ABC1 domain-containing protein); COQ3-2 (Ubiquinone biosynthesis O-methyltransferase, mitochondrial); PCANC_00266 (Uncharacterized protein); PCANC_04820 (4-hydroxybenzoate polyprenyltransferase, mitochondrial); PCANC_16012 (Uncharacterized protein); COQ6-2 (Ubiquinone biosynthesis monooxygenase COQ6, mitochondrial); PCANC_00208 (ABC1 domain-containing protein) -> Ubiquinone metabolic process, and Phenol hydroxylase, C-terminal dimerisation domain
PCANC_27808 (Uncharacterized protein); COQ5 (2-methoxy-6-polyprenyl-1,4-benzoquinol methylase, mitochondrial); COQ6 (Ubiquinone biosynthesis monooxygenase COQ6, mitochondrial); COQ4 (Ubiquinone biosynthesis protein COQ4, mitochondrial); COQ3 (Ubiquinone biosynthesis O-methyltransferase, mitochondrial); PCANC_06653 (ABC1 domain-containing protein); PCANC_10009 (Uncharacterized protein); PCANC_23371 (ABC1 domain-containing protein); COQ3-2 (Ubiquinone biosynthesis O-methyltransferase, mitochondrial); PCANC_04820 (4-hydroxybenzoate polyprenyltransferase, mitochondrial); PCANC_16012 (Uncharacterized protein); COQ6-2 (Ubiquinone biosynthesis monooxygenase COQ6, mitochondrial); PCANC_00208 (ABC1 domain-containing protein) -> Ubiquinone biosynthesis, and ADCK3-like domain
COQ5 (2-methoxy-6-polyprenyl-1,4-benzoquinol methylase, mitochondrial); COQ3-2 (Ubiquinone biosynthesis O-methyltransferase, mitochondrial); PCANC_16012 (Uncharacterized protein); COQ6-2 (Ubiquinone biosynthesis monooxygenase COQ6, mitochondrial); PCANC_00208 (ABC1 domain-containing protein) -> Ubiquinone biosynthesis, and ADCK3-like domain
PCANC_27808 (Uncharacterized protein); COQ6 (Ubiquinone biosynthesis monooxygenase COQ6, mitochondrial); COQ3 (Ubiquinone biosynthesis O-methyltransferase, mitochondrial); PCANC_06653 (ABC1 domain-containing protein); PCANC_04820 (4-hydroxybenzoate polyprenyltransferase, mitochondrial) -> Ubiquinone biosynthesis, and UbiE/COQ5 methyltransferase
PCANC_24687 (Uncharacterized protein); PCANC_24688 (Uncharacterized protein); PCANC_25296 (Uroporphyrinogen_deCOase domain-containing protein); PCANC_21846 (Metallophos domain-containing protein); PCANC_21842 (VPS9 domain-containing protein); PCANC_21295 (5-aminolevulinate synthase); PCANC_14284 (Aminotran_1_2 domain-containing protein); PCANC_10407 (Uncharacterized protein); PCANC_06275 (Uncharacterized protein); PCANC_10395 (Ceramide very long chain fatty acid hydroxylase); PCANC_11609 (Delta-aminolevulinic acid dehydratase); PCANC_02220 (Aminotran_1_2 domain-containing protein); PCANC_03509 (DAGKc domain-containing protein); PCANC_14711 (Protoporphyrinogen oxidase); PCANC_14191 (DAGKc domain-containing protein); PCANC_08949 (Uncharacterized protein); PCANC_04825 (TLC domain-containing protein); PCANC_03885 (Uncharacterized protein); PCANC_26239 (TLC domain-containing protein); PCANC_24685 (Uncharacterized protein); PCANC_23984 (Uncharacterized protein); PCANC_24815 (Uncharacterized protein); PCANC_02131 (acidPPc domain-containing protein); PCANC_22352 (Uncharacterized protein); PCANC_22353 (Uncharacterized protein); PCANC_19890 (DAGKc domain-containing protein); PCANC_20119 (TLC domain-containing protein); PCANC_20686 (TLC domain-containing protein); PCANC_24582 (Uncharacterized protein); PCANC_19911 (Uncharacterized protein); PCANC_11409 (Uncharacterized protein); PCANC_18758 (Fatty acid hydroxylase domain-containing protein); PCANC_15212 (Uncharacterized protein); PCANC_16591 (Fatty acid hydroxylase domain-containing protein); PCANC_17377 (HEM4 domain-containing protein); PCANC_12368 (Sphingolipid delta(4)-desaturase); PCANC_08553 (Uncharacterized protein); PCANC_08032 (Fatty acid hydroxylase domain-containing protein); PCANC_07478 (DAGKc domain-containing protein); PCANC_10676 (Uncharacterized protein); PCANC_12144 (Aminotran_1_2 domain-containing protein); PCANC_07609 (Ferrochelatase); PCANC_06261 (Ceramide very long chain fatty acid hydroxylase); PCANC_07250 (Fatty acid hydroxylase domain-containing protein); PCANC_07533 (Uncharacterized protein); PCANC_02105 (Uroporphyrinogen_deCOase domain-containing protein); PCANC_02200 (Delta-aminolevulinic acid dehydratase); PCANC_04710 (Protoporphyrinogen oxidase); PCANC_02861 (Aminotran_1_2 domain-containing protein); PCANC_01926 (Sterol 3-beta-glucosyltransferase); PCANC_00324 (VPS9 domain-containing protein); PCANC_00328 (Metallophos domain-containing protein) -> Sphingolipid metabolism, and Protoporphyrinogen IX metabolic process
PCANC_21846 (Metallophos domain-containing protein); PCANC_21842 (VPS9 domain-containing protein); PCANC_10407 (Uncharacterized protein); PCANC_06275 (Uncharacterized protein); PCANC_10395 (Ceramide very long chain fatty acid hydroxylase); PCANC_03509 (DAGKc domain-containing protein); PCANC_14191 (DAGKc domain-containing protein); PCANC_08949 (Uncharacterized protein); PCANC_04825 (TLC domain-containing protein); PCANC_26239 (TLC domain-containing protein); PCANC_23984 (Uncharacterized protein); PCANC_02131 (acidPPc domain-containing protein); PCANC_22352 (Uncharacterized protein); PCANC_22353 (Uncharacterized protein); PCANC_19890 (DAGKc domain-containing protein); PCANC_20119 (TLC domain-containing protein); PCANC_20686 (TLC domain-containing protein); PCANC_19911 (Uncharacterized protein); PCANC_18758 (Fatty acid hydroxylase domain-containing protein); PCANC_16591 (Fatty acid hydroxylase domain-containing protein); PCANC_12368 (Sphingolipid delta(4)-desaturase); PCANC_08553 (Uncharacterized protein); PCANC_08032 (Fatty acid hydroxylase domain-containing protein); PCANC_07478 (DAGKc domain-containing protein); PCANC_06261 (Ceramide very long chain fatty acid hydroxylase); PCANC_07250 (Fatty acid hydroxylase domain-containing protein); PCANC_01926 (Sterol 3-beta-glucosyltransferase); PCANC_00328 (Metallophos domain-containing protein) -> Sphingolipid metabolism, and Fatty acid alpha-hydroxylase activity
PCANC_10407 (Uncharacterized protein); PCANC_10395 (Ceramide very long chain fatty acid hydroxylase); PCANC_03509 (DAGKc domain-containing protein); PCANC_14191 (DAGKc domain-containing protein); PCANC_04825 (TLC domain-containing protein); PCANC_26239 (TLC domain-containing protein); PCANC_23984 (Uncharacterized protein); PCANC_02131 (acidPPc domain-containing protein); PCANC_22352 (Uncharacterized protein); PCANC_22353 (Uncharacterized protein); PCANC_19890 (DAGKc domain-containing protein); PCANC_20119 (TLC domain-containing protein); PCANC_20686 (TLC domain-containing protein); PCANC_19911 (Uncharacterized protein); PCANC_18758 (Fatty acid hydroxylase domain-containing protein); PCANC_16591 (Fatty acid hydroxylase domain-containing protein); PCANC_12368 (Sphingolipid delta(4)-desaturase); PCANC_08553 (Uncharacterized protein); PCANC_08032 (Fatty acid hydroxylase domain-containing protein); PCANC_06261 (Ceramide very long chain fatty acid hydroxylase); PCANC_07250 (Fatty acid hydroxylase domain-containing protein) -> Sphingolipid biosynthetic process, and Fatty acid alpha-hydroxylase activity
PCANC_04825 (TLC domain-containing protein); PCANC_26239 (TLC domain-containing protein); PCANC_22352 (Uncharacterized protein); PCANC_19890 (DAGKc domain-containing protein); PCANC_20119 (TLC domain-containing protein); PCANC_20686 (TLC domain-containing protein); PCANC_19911 (Uncharacterized protein); PCANC_18758 (Fatty acid hydroxylase domain-containing protein); PCANC_12368 (Sphingolipid delta(4)-desaturase); PCANC_08553 (Uncharacterized protein) -> Ceramide biosynthetic process, and Sphingolipid delta-4 desaturase activity
PCANC_26239 (TLC domain-containing protein); PCANC_19890 (DAGKc domain-containing protein); PCANC_20686 (TLC domain-containing protein); PCANC_19911 (Uncharacterized protein); PCANC_12368 (Sphingolipid delta(4)-desaturase) -> TRAM1-like protein, and Lipid kinase activity
PCANC_10395 (Ceramide very long chain fatty acid hydroxylase); PCANC_14191 (DAGKc domain-containing protein); PCANC_16591 (Fatty acid hydroxylase domain-containing protein); PCANC_06261 (Ceramide very long chain fatty acid hydroxylase); PCANC_07250 (Fatty acid hydroxylase domain-containing protein) -> Sterol desaturase Scs7, and Sphingosine hydroxylase activity
PCANC_24687 (Uncharacterized protein); PCANC_24688 (Uncharacterized protein); PCANC_25296 (Uroporphyrinogen_deCOase domain-containing protein); PCANC_21295 (5-aminolevulinate synthase); PCANC_14284 (Aminotran_1_2 domain-containing protein); PCANC_11609 (Delta-aminolevulinic acid dehydratase); PCANC_02220 (Aminotran_1_2 domain-containing protein); PCANC_14711 (Protoporphyrinogen oxidase); PCANC_03885 (Uncharacterized protein); PCANC_24685 (Uncharacterized protein); PCANC_24815 (Uncharacterized protein); PCANC_24582 (Uncharacterized protein); PCANC_11409 (Uncharacterized protein); PCANC_15212 (Uncharacterized protein); PCANC_17377 (HEM4 domain-containing protein); PCANC_10676 (Uncharacterized protein); PCANC_12144 (Aminotran_1_2 domain-containing protein); PCANC_07609 (Ferrochelatase); PCANC_07533 (Uncharacterized protein); PCANC_02105 (Uroporphyrinogen_deCOase domain-containing protein); PCANC_02200 (Delta-aminolevulinic acid dehydratase); PCANC_04710 (Protoporphyrinogen oxidase); PCANC_02861 (Aminotran_1_2 domain-containing protein) -> Protoporphyrinogen IX metabolic process, and Serine C-palmitoyltransferase complex
PCANC_25296 (Uroporphyrinogen_deCOase domain-containing protein); PCANC_11609 (Delta-aminolevulinic acid dehydratase); PCANC_14711 (Protoporphyrinogen oxidase); PCANC_03885 (Uncharacterized protein); PCANC_24685 (Uncharacterized protein); PCANC_24582 (Uncharacterized protein); PCANC_17377 (HEM4 domain-containing protein); PCANC_10676 (Uncharacterized protein); PCANC_07609 (Ferrochelatase); PCANC_02105 (Uroporphyrinogen_deCOase domain-containing protein); PCANC_02200 (Delta-aminolevulinic acid dehydratase); PCANC_04710 (Protoporphyrinogen oxidase) -> Protoporphyrinogen IX metabolic process
PCANC_25296 (Uroporphyrinogen_deCOase domain-containing protein); PCANC_14711 (Protoporphyrinogen oxidase); PCANC_24582 (Uncharacterized protein); PCANC_10676 (Uncharacterized protein); PCANC_07609 (Ferrochelatase); PCANC_02105 (Uroporphyrinogen_deCOase domain-containing protein); PCANC_04710 (Protoporphyrinogen oxidase) -> Heme biosynthesis
PCANC_24687 (Uncharacterized protein); PCANC_24688 (Uncharacterized protein); PCANC_21295 (5-aminolevulinate synthase); PCANC_14284 (Aminotran_1_2 domain-containing protein); PCANC_02220 (Aminotran_1_2 domain-containing protein); PCANC_24815 (Uncharacterized protein); PCANC_11409 (Uncharacterized protein); PCANC_15212 (Uncharacterized protein); PCANC_12144 (Aminotran_1_2 domain-containing protein); PCANC_07533 (Uncharacterized protein); PCANC_02861 (Aminotran_1_2 domain-containing protein) -> Serine C-palmitoyltransferase complex, and Delta-aminolevulinic acid dehydratase
PCANC_14284 (Aminotran_1_2 domain-containing protein); PCANC_02220 (Aminotran_1_2 domain-containing protein); PCANC_24815 (Uncharacterized protein); PCANC_15212 (Uncharacterized protein); PCANC_12144 (Aminotran_1_2 domain-containing protein); PCANC_02861 (Aminotran_1_2 domain-containing protein) -> Serine C-palmitoyltransferase complex
PCANC_24687 (Uncharacterized protein); PCANC_24688 (Uncharacterized protein); PCANC_21295 (5-aminolevulinate synthase); PCANC_11409 (Uncharacterized protein); PCANC_07533 (Uncharacterized protein) -> Delta-aminolevulinic acid dehydratase, and Biotin metabolic process
PCANC_26767 (Catalase domain-containing protein); PCANC_06147 (ACB domain-containing protein); PCANC_25540 (RING-type domain-containing protein); PCANC_24870 (Uncharacterized protein); PCANC_10281 (Uncharacterized protein); PCANC_22716 (Peroxisome assembly protein 12); PCANC_19980 (Uncharacterized protein); PCANC_03222 (Uncharacterized protein); PCANC_20232 (SH3 domain-containing protein); PCANC_21742 (Uncharacterized protein); PCANC_12856 (ACB domain-containing protein); PCANC_17922 (Uncharacterized protein); PCANC_16135 (SH3 domain-containing protein); PCANC_13339 (Uncharacterized protein); PCANC_13353 (ABC transporter domain-containing protein); PCANC_12669 (Uncharacterized protein); PCANC_11259 (ABC transporter domain-containing protein); PCANC_03858 (Uncharacterized protein); PCANC_03640 (Pex14_N domain-containing protein); PCANC_27787 (Uncharacterized protein); PCANC_26909 (Uncharacterized protein); PCANC_23040 (TPR_REGION domain-containing protein); PCANC_23311 (Uncharacterized protein); PCANC_06258 (Uncharacterized protein); PCANC_20765 (Uncharacterized protein); PCANC_16376 (Pex2_Pex12 domain-containing protein); PCANC_21579 (Uncharacterized protein); PCANC_21693 (Peroxisomal membrane protein PEX16); PCANC_20196 (WD_REPEATS_REGION domain-containing protein); PCANC_08547 (Pex14_N domain-containing protein); PCANC_13554 (Uncharacterized protein); PCANC_16667 (Uncharacterized protein); PCANC_07183 (Pex14_N domain-containing protein); PCANC_20202 (Uncharacterized protein); PCANC_22365 (Uncharacterized protein); PCANC_23408 (Uncharacterized protein); PCANC_14445 (Uncharacterized protein); PCANC_13852 (Uncharacterized protein); PCANC_18357 (Uncharacterized protein); PCANC_01132 (Uncharacterized protein); PCANC_05883 (RING-type domain-containing protein); PCANC_05978 (SH3 domain-containing protein); PCANC_09491 (ABC transporter domain-containing protein); PCANC_02179 (Uncharacterized protein); PCANC_03021 (Uncharacterized protein); PCANC_01929 (Uncharacterized protein); PCANC_01765 (Uncharacterized protein); PCANC_01176 (Uncharacterized protein); PCANC_00795 (ABC transporter domain-containing protein) -> Class I peroxisomal membrane protein import, and Mpv17/PMP22
PCANC_26767 (Catalase domain-containing protein); PCANC_06147 (ACB domain-containing protein); PCANC_25540 (RING-type domain-containing protein); PCANC_10281 (Uncharacterized protein); PCANC_22716 (Peroxisome assembly protein 12); PCANC_20232 (SH3 domain-containing protein); PCANC_12856 (ACB domain-containing protein); PCANC_17922 (Uncharacterized protein); PCANC_16135 (SH3 domain-containing protein); PCANC_13339 (Uncharacterized protein); PCANC_03858 (Uncharacterized protein); PCANC_03640 (Pex14_N domain-containing protein); PCANC_27787 (Uncharacterized protein); PCANC_23040 (TPR_REGION domain-containing protein); PCANC_23311 (Uncharacterized protein); PCANC_16376 (Pex2_Pex12 domain-containing protein); PCANC_21693 (Peroxisomal membrane protein PEX16); PCANC_20196 (WD_REPEATS_REGION domain-containing protein); PCANC_08547 (Pex14_N domain-containing protein); PCANC_16667 (Uncharacterized protein); PCANC_07183 (Pex14_N domain-containing protein); PCANC_22365 (Uncharacterized protein); PCANC_23408 (Uncharacterized protein); PCANC_14445 (Uncharacterized protein); PCANC_13852 (Uncharacterized protein); PCANC_05883 (RING-type domain-containing protein); PCANC_05978 (SH3 domain-containing protein); PCANC_02179 (Uncharacterized protein); PCANC_03021 (Uncharacterized protein); PCANC_01765 (Uncharacterized protein) -> Protein targeting to peroxisome, and Acyl CoA binding protein
PCANC_25540 (RING-type domain-containing protein); PCANC_10281 (Uncharacterized protein); PCANC_22716 (Peroxisome assembly protein 12); PCANC_20232 (SH3 domain-containing protein); PCANC_17922 (Uncharacterized protein); PCANC_16135 (SH3 domain-containing protein); PCANC_13339 (Uncharacterized protein); PCANC_03858 (Uncharacterized protein); PCANC_03640 (Pex14_N domain-containing protein); PCANC_23040 (TPR_REGION domain-containing protein); PCANC_23311 (Uncharacterized protein); PCANC_16376 (Pex2_Pex12 domain-containing protein); PCANC_21693 (Peroxisomal membrane protein PEX16); PCANC_20196 (WD_REPEATS_REGION domain-containing protein); PCANC_08547 (Pex14_N domain-containing protein); PCANC_16667 (Uncharacterized protein); PCANC_07183 (Pex14_N domain-containing protein); PCANC_22365 (Uncharacterized protein); PCANC_23408 (Uncharacterized protein); PCANC_14445 (Uncharacterized protein); PCANC_13852 (Uncharacterized protein); PCANC_05883 (RING-type domain-containing protein); PCANC_05978 (SH3 domain-containing protein); PCANC_03021 (Uncharacterized protein); PCANC_01765 (Uncharacterized protein) -> Protein targeting to peroxisome
PCANC_25540 (RING-type domain-containing protein); PCANC_10281 (Uncharacterized protein); PCANC_22716 (Peroxisome assembly protein 12); PCANC_20232 (SH3 domain-containing protein); PCANC_17922 (Uncharacterized protein); PCANC_16135 (SH3 domain-containing protein); PCANC_03858 (Uncharacterized protein); PCANC_03640 (Pex14_N domain-containing protein); PCANC_23040 (TPR_REGION domain-containing protein); PCANC_23311 (Uncharacterized protein); PCANC_16376 (Pex2_Pex12 domain-containing protein); PCANC_21693 (Peroxisomal membrane protein PEX16); PCANC_08547 (Pex14_N domain-containing protein); PCANC_16667 (Uncharacterized protein); PCANC_07183 (Pex14_N domain-containing protein); PCANC_14445 (Uncharacterized protein); PCANC_13852 (Uncharacterized protein); PCANC_05883 (RING-type domain-containing protein); PCANC_05978 (SH3 domain-containing protein); PCANC_01765 (Uncharacterized protein) -> Protein targeting to peroxisome
PCANC_25540 (RING-type domain-containing protein); PCANC_10281 (Uncharacterized protein); PCANC_16135 (SH3 domain-containing protein); PCANC_23311 (Uncharacterized protein); PCANC_16376 (Pex2_Pex12 domain-containing protein); PCANC_21693 (Peroxisomal membrane protein PEX16); PCANC_08547 (Pex14_N domain-containing protein); PCANC_07183 (Pex14_N domain-containing protein); PCANC_14445 (Uncharacterized protein); PCANC_13852 (Uncharacterized protein); PCANC_05978 (SH3 domain-containing protein); PCANC_01765 (Uncharacterized protein) -> Class I peroxisomal membrane protein import
PCANC_10281 (Uncharacterized protein); PCANC_16135 (SH3 domain-containing protein); PCANC_23311 (Uncharacterized protein); PCANC_08547 (Pex14_N domain-containing protein); PCANC_13852 (Uncharacterized protein) -> Protein import into peroxisome membrane, and Peroxisomal importomer complex
PCANC_25540 (RING-type domain-containing protein); PCANC_16376 (Pex2_Pex12 domain-containing protein); PCANC_07183 (Pex14_N domain-containing protein); PCANC_14445 (Uncharacterized protein); PCANC_05978 (SH3 domain-containing protein); PCANC_01765 (Uncharacterized protein) -> Mixed, incl. Pex, N-terminal, and Peroxin 13
PCANC_22716 (Peroxisome assembly protein 12); PCANC_20232 (SH3 domain-containing protein); PCANC_17922 (Uncharacterized protein); PCANC_03640 (Pex14_N domain-containing protein); PCANC_05883 (RING-type domain-containing protein) -> Pex, N-terminal, and Peroxin 13
PCANC_13339 (Uncharacterized protein); PCANC_20196 (WD_REPEATS_REGION domain-containing protein); PCANC_22365 (Uncharacterized protein); PCANC_23408 (Uncharacterized protein); PCANC_03021 (Uncharacterized protein) -> Peroxisome targeting sequence binding, and Beta-ketoacyl synthase, N-terminal domain
PCANC_24870 (Uncharacterized protein); PCANC_19980 (Uncharacterized protein); PCANC_21742 (Uncharacterized protein); PCANC_13353 (ABC transporter domain-containing protein); PCANC_12669 (Uncharacterized protein); PCANC_11259 (ABC transporter domain-containing protein); PCANC_26909 (Uncharacterized protein); PCANC_06258 (Uncharacterized protein); PCANC_20765 (Uncharacterized protein); PCANC_21579 (Uncharacterized protein); PCANC_13554 (Uncharacterized protein); PCANC_20202 (Uncharacterized protein); PCANC_18357 (Uncharacterized protein); PCANC_01132 (Uncharacterized protein); PCANC_09491 (ABC transporter domain-containing protein); PCANC_01929 (Uncharacterized protein); PCANC_01176 (Uncharacterized protein); PCANC_00795 (ABC transporter domain-containing protein) -> Class I peroxisomal membrane protein import, and Mpv17/PMP22
